L-phenylalanine degradation in Rhodosalinus sediminis

Class: Amino-acid degradation. Proteins placed by automatic annotation (unreviewed entries).

Other members. Genes: fahA (DRV84_12250, A0A3D9BP61)
